Organism: Chlamydomonas reinhardtii
Source: MapMan bin assignment (MapMan 3, JGI v5.5)

Genes assigned to this bin (2):
- CHLRE_02g145800v5 (uncharacterized protein)
- CHLRE_09g410700v5 (uncharacterized protein)

MapMan bin: TCA / organic transformation > other organic acid transformations > cyt MDH
Identifier: 8.2.9
Parent bin: TCA / organic transformation > other organic acid transformations
